# Bile secretion - Lagenorhynchus albirostris (white-beaked dolphin)
KEGG pathway lalb04976
Organism: Lagenorhynchus albirostris (white-beaked dolphin) (Eukaryotes > Animals > Mammals > Artiodactyla)
Genes are placed on KEGG's reference pathway by orthology. The organism may not use every step.
Class: Organismal Systems > Digestive system

[Interactions and regulation (reference wiring, genes placed by orthology)]
- Cholic acid/Chenodeoxycholate/Taurocholate binds NR1H4.
- NR1H4 binds RXRA.
- NR1H4 induces expression of NR0B2, ABCB11 and ABCC2.
- NR0B2 represses expression of 132508288 [CYP7A1], SLCO1A2/132529084 [SLCO1B] and SLC10A1.
- NR1H4 induces expression of 132524780 [ABCB4] and SLC51A.
- SCT activates SCTR.
- SCTR activates GNAS/132505630 [GNAS].
- GNAS/132505630 [GNAS] activates ADCY1 group (ADCY1, ADCY2, ADCY3, ADCY4, ADCY5, ADCY6, ADCY7, ADCY8, ADCY9).
- ADCY1 group activates 3',5'-Cyclic AMP.
- 3',5'-Cyclic AMP activates PRKACB/PRKACA.
- PRKACB/PRKACA activates CFTR.

[Genes]
- HMGCR (132516896): hydroxymethylglutaryl-CoA reductase (NADPH) [K00021; EC 1.1.1.34]
- 132508288: cholesterol 7alpha-monooxygenase [K00489; EC 1.14.14.23]
- EPHX1 (132508078): microsomal epoxide hydrolase [K01253; EC 3.3.2.9]
- FXYD2 (132526339): sodium/potassium-transporting ATPase subunit gamma (FXYD domain-containing ion transport regulator 2) [K01538]
- ATP1A3 (132509117): sodium/potassium-transporting ATPase subunit alpha [K01539; EC 7.2.2.13]
- 132511700: sodium/potassium-transporting ATPase subunit alpha [K01539; EC 7.2.2.13]
- 132511752: sodium/potassium-transporting ATPase subunit alpha [K01539; EC 7.2.2.13]
- ATP1A1 (132514477): sodium/potassium-transporting ATPase subunit alpha [K01539; EC 7.2.2.13]
- ATP1B1 (132511007): sodium/potassium-transporting ATPase subunit beta [K01540]
- ATP1B2 (132511353): sodium/potassium-transporting ATPase subunit beta [K01540]
- ATP1B4 (132513500): sodium/potassium-transporting ATPase subunit beta [K01540]
- ATP1B3 (132520890): sodium/potassium-transporting ATPase subunit beta [K01540]
- SLCO1A2 (132529083): solute carrier organic anion transporter family, member 1A [K03460]
- PRKACB (132514668): protein kinase A [K04345; EC 2.7.11.11]
- PRKACA (132517583): protein kinase A [K04345; EC 2.7.11.11]
- SCTR (132521568): secretin receptor [K04588]
- 132505630: guanine nucleotide-binding protein G(s) subunit alpha [K04632]
- GNAS (132506025): guanine nucleotide-binding protein G(s) subunit alpha [K04632]
- KCNN2 (132516998): potassium intermediate/small conductance calcium-activated channel subfamily N member 2 [K04943]
- CFTR (132524318): cystic fibrosis transmembrane conductance regulator [K05031; EC 5.6.1.6]
- 132529084: solute carrier organic anion transporter family, member 1B [K05043]
- SCT (132526575): secretin [K05263]
- ABCB1 (132524779): ATP-binding cassette, subfamily B (MDR/TAP), member 1 [K05658; EC 7.6.2.2]
- 132524780: ATP-binding cassette, subfamily B (MDR/TAP), member 4 [K05659; EC 7.6.2.2]
- ABCB11 (132521786): ATP-binding cassette, subfamily B (MDR/TAP), member 11 [K05664]
- ABCC2 (132506758): ATP-binding cassette, subfamily C (CFTR/MRP), member 2 [K05666]
- ABCC3 (132510635): ATP-binding cassette, subfamily C (CFTR/MRP), member 3 [K05667]
- ABCC4 (132508546): ATP-binding cassette, subfamily C (CFTR/MRP), member 4 [K05673]
- 132508733: ATP-binding cassette, subfamily C (CFTR/MRP), member 4 [K05673]
- 132513410: ATP-binding cassette, subfamily G (WHITE), member 2 [K05681]
- ABCG2 (132519633): ATP-binding cassette, subfamily G (WHITE), member 2 [K05681]
- ABCG5 (132531476): ATP-binding cassette, subfamily G (WHITE), member 5 (sterolin 1) [K05683]
- ABCG8 (132531564): ATP-binding cassette, subfamily G (WHITE), member 8 (sterolin 2) [K05684]
- SLC9A1 (132515060): (RefSeq) sodium/hydrogen exchanger 1 [K05742]
- SLC2A1 (132514868): MFS transporter, SP family, solute carrier family 2 (facilitated glucose transporter), member 1 [K07299]
- ADCY1 (132524394): adenylate cyclase 1 [K08041; EC 4.6.1.1]
- ADCY2 (132518802): adenylate cyclase 2 [K08042; EC 4.6.1.1]
- ADCY3 (132531722): adenylate cyclase 3 [K08043; EC 4.6.1.1]
- ADCY4 (132517370): adenylate cyclase 4 [K08044; EC 4.6.1.1]
- ADCY5 (132521144): adenylate cyclase 5 [K08045; EC 4.6.1.1]
- ADCY6 (132529628): adenylate cyclase 6 [K08046; EC 4.6.1.1]
- ADCY7 (132509861): adenylate cyclase 7 [K08047; EC 4.6.1.1]
- ADCY8 (132507816): adenylate cyclase 8 [K08048; EC 4.6.1.1]
- ADCY9 (132504928): adenylate cyclase 9 [K08049; EC 4.6.1.1]
- 132530633: MFS transporter, OCT family, solute carrier family 22 (organic cation transporter), member 1 [K08198]
- SLC22A7 (132528158): MFS transporter, OCT family, solute carrier family 22 (organic anion transporter), member 7 [K08204]
- SLC22A8 (132525703): MFS transporter, OCT family, solute carrier family 22 (organic anion transporter), member 8 [K08205]
- RXRA (132523236): retinoid X receptor alpha [K08524]
- NR1H4 (132528746): farnesoid X receptor [K08537]
- NR0B2 (132516326): nuclear receptor subfamily 0 group B member 2 [K08563]
- SLC27A5 (132509658): solute carrier family 27 (fatty acid transporter), member 5 [K08748; EC 6.2.1.7]
- AQP1 (132524657): aquaporin-1 [K09864]
- AQP4 (132504172): aquaporin-4 [K09866]
- AQP8 (132505708): aquaporin-8 [K09869]
- AQP9 (132531531): aquaporin-9 [K09877]
- 132510191: bile-salt sulfotransferase [K11822; EC 2.8.2.14]
- SLC9A3 (132517946): solute carrier family 9 (sodium/hydrogen exchanger), member 3 [K12040]
- LDLR (132517614): low-density lipoprotein receptor [K12473]
- SLC4A4 (132519797): solute carrier family 4 (sodium bicarbonate cotransporter), member 4 [K13575]
- SLC4A2 (132524455): solute carrier family 4 (anion exchanger), member 2 [K13855]
- SLC4A5 (132531611): solute carrier family 4 (sodium bicarbonate cotransporter), member 5 [K13857]
- SCARB1 (132532082): scavenger receptor class B, member 1 [K13885]
- SLC5A1 (132532127): solute carrier family 5 (sodium/glucose cotransporter), member 1 [K14158]
- 132532215: solute carrier family 5 (sodium/glucose cotransporter), member 1 [K14158]
- SLC10A1 (132529731): solute carrier family 10 (sodium/bile acid cotransporter), member 1 [K14341]
- SLC10A2 (132508739): solute carrier family 10 (sodium/bile acid cotransporter), member 2 [K14342]
- NCEH1 (132521001): neutral cholesterol ester hydrolase 1 [K14349; EC 3.1.1.-]
- SLC51A (132520246): organic solute transporter subunit alpha [K14360]
- CA2 (132507856): carbonic anhydrase 2 [K18245; EC 4.2.1.1]
